L-serine biosynthesis in Hydrogenispora ethanolica

Class: Amino-acid biosynthesis. Proteins placed by automatic annotation (unreviewed entries).

Sub-pathway: L-serine from 3-phospho-D-glycerate
Step 1 of 3: phosphoglycerate dehydrogenase (EC 1.1.1.95); 2-oxoglutarate reductase (EC 1.1.1.399). Genes: EDC14_1002127 (A0A4R1SAA2)
  (2R)-3-phosphoglycerate + NAD(+) = 3-phosphooxypyruvate + NADH + H(+) [RHEA:12641]
  (R)-2-hydroxyglutarate + NAD(+) = 2-oxoglutarate + NADH + H(+) [RHEA:49612]
Step 2 of 3: phosphoserine transaminase (EC 2.6.1.52). Genes: serC (EDC14_1007140, A0A4R1RY89)
  O-phospho-L-serine + 2-oxoglutarate = 3-phosphooxypyruvate + L-glutamate [RHEA:14329]
  4-(phosphooxy)-L-threonine + 2-oxoglutarate = (R)-3-hydroxy-2-oxo-4-phosphooxybutanoate + L-glutamate [RHEA:16573]
